# Biosynthesis of vancomycin group antibiotics - Dolichospermum sp. UHCC 0315A
KEGG pathway dou01055
Organism: Dolichospermum sp. UHCC 0315A (Prokaryotes > Bacteria > Cyanobacteriota > Dolichospermum)
Derived from the reference map by orthology, which does not show that the pathway is active here.
Class: Metabolism > Metabolism of terpenoids and polyketides

Reactions
dTDP-glucose => dTDP-4-oxo-6-deoxy-D-glucose. dTDP-glucose <=> dTDP-4-oxo-6-deoxy-D-glucose + H2O (R06513, EC 4.2.1.46). Catalysed by dTDP-glucose 4,6-dehydratase: rffG (BMF77_03756).
(S)-4-Hydroxymandelate => 4-Hydroxyphenylglyoxylate. (S)-4-Hydroxymandelate + Oxygen <=> 4-Hydroxyphenylglyoxylate + Hydrogen peroxide (R06633, EC 1.1.3.46). Catalysed by 4-hydroxymandelate oxidase: hmo (BMF77_03099).
